Organism: Sorghum bicolor
Source: MapMan bin assignment (PLAZA 5.0)

Regulatory protein (1):
- LOC8070030 (vacuolar protein sorting-associated protein 45 homolog)

Tethering factor (1):
- LOC8056486 (myosin-1)

Regulatory protein (2):
LOC8056605 LOC8077524

Regulatory ATPase (1):
- LOC8062246 (vesicle-fusing ATPase)

Regulatory protein (2):
LOC8073076, LOC8064551

MapMan bin: Vesicle trafficking > post-Golgi trafficking > target membrane fusion > regulation
Identifier: 22.3.5.2
Parent bin: Vesicle trafficking > post-Golgi trafficking > target membrane fusion
Child terms with annotated genes: Vesicle trafficking > post-Golgi trafficking > target membrane fusion > regulation > regulatory protein (VPS45) (1); Vesicle trafficking > post-Golgi trafficking > target membrane fusion > regulation > tethering factor (TNO1) (1); Vesicle trafficking > post-Golgi trafficking > target membrane fusion > regulation > regulatory protein (TMS) (2); Vesicle trafficking > post-Golgi trafficking > target membrane fusion > regulation > regulatory ATPase (NSF/SEC18) (1); Vesicle trafficking > post-Golgi trafficking > target membrane fusion > regulation > regulatory protein (alpha-SNAP/SEC17) (2)
